Carbohydrate metabolism > sucrose metabolism > synthesis
Chondrus crispus, MapMan bin assignment (Mercator4 X4, Ensembl Plants 39)

Identifier: 3.1.2
Parent bin: Carbohydrate metabolism > sucrose metabolism
Child terms with annotated genes: Carbohydrate metabolism > sucrose metabolism > synthesis > cytosolic fructose-1,6-bisphosphatase (1); Carbohydrate metabolism > sucrose metabolism > synthesis > cytosolic phosphoglucose isomerase (2); Carbohydrate metabolism > sucrose metabolism > synthesis > cytosolic UDP-glucose pyrophosphorylase (1)

Carbohydrate metabolism > sucrose metabolism > synthesis > cytosolic fructose-1,6-bisphosphatase (1):
- CHC_T00008537001 (fructose-1,6-bisphosphatase)

Carbohydrate metabolism > sucrose metabolism > synthesis > cytosolic phosphoglucose isomerase (2):
CHC_T00008268001, CHC_T00009370001

Carbohydrate metabolism > sucrose metabolism > synthesis > cytosolic UDP-glucose pyrophosphorylase (1):
- CHC_T00009281001 (UDPglucose pyrophosphorylase)
